Gluconeogenesis in Vitreimonas silvestris

Class: Carbohydrate biosynthesis. Proteins placed by automatic annotation (unreviewed entries).

Member: phosphoenolpyruvate carboxykinase (GTP) (EC 4.1.1.32). Genes: pckG (DSM104635_03916, A0A6I6MSD5)
  oxaloacetate + GTP = phosphoenolpyruvate + GDP + CO2 [RHEA:10388]
Member: glucose-6-phosphate isomerase (EC 5.3.1.9). Genes: pgi (DSM104635_03364, A0A6I6MVR5)
  alpha-D-glucose 6-phosphate = beta-D-fructose 6-phosphate [RHEA:11816]
Member: triose-phosphate isomerase (EC 5.3.1.1). Genes: tpiA (DSM104635_02032, A0A6I6MP83)
  D-glyceraldehyde 3-phosphate = dihydroxyacetone phosphate [RHEA:18585]
